# PGSC0003DMG400009382 targets

Organism: Solanum tuberosum
Source: PlantRegMap
Method: promoter motif matches that lie in conserved elements or pass the FunTFBS conservation filter

Targets with a functional binding site (FunTFBS) (18):
PGSC0003DMG400000546, PGSC0003DMG400000574, PGSC0003DMG400000985, PGSC0003DMG400002620, PGSC0003DMG400002824, PGSC0003DMG400003088, PGSC0003DMG400006314, PGSC0003DMG400012215, PGSC0003DMG400016216, PGSC0003DMG400017415, PGSC0003DMG400020438, PGSC0003DMG400021582, PGSC0003DMG400021991, PGSC0003DMG400022596, PGSC0003DMG400027390, PGSC0003DMG400028559, PGSC0003DMG400028641, PGSC0003DMG401008890

Targets with a motif in a conserved element (96):
PGSC0003DMG400000583, PGSC0003DMG400002484, PGSC0003DMG400003061, PGSC0003DMG400003960, PGSC0003DMG400004459, PGSC0003DMG400004742, PGSC0003DMG400004892, PGSC0003DMG400004918, PGSC0003DMG400006975, PGSC0003DMG400007067, PGSC0003DMG400007195, PGSC0003DMG400007420, PGSC0003DMG400007565, PGSC0003DMG400008077, PGSC0003DMG400008205, PGSC0003DMG400008461, PGSC0003DMG400008824, PGSC0003DMG400008854, PGSC0003DMG400008908, PGSC0003DMG400008916, PGSC0003DMG400008921, PGSC0003DMG400009108, PGSC0003DMG400009109, PGSC0003DMG400009147, PGSC0003DMG400009233,
PGSC0003DMG400009302, PGSC0003DMG400009378, PGSC0003DMG400010080, PGSC0003DMG400010157, PGSC0003DMG400010208, PGSC0003DMG400010422, PGSC0003DMG400010543, PGSC0003DMG400010725, PGSC0003DMG400010881, PGSC0003DMG400011780, PGSC0003DMG400012330, PGSC0003DMG400013232, PGSC0003DMG400013579, PGSC0003DMG400014124, PGSC0003DMG400014494, PGSC0003DMG400015441, PGSC0003DMG400015442, PGSC0003DMG400015460, PGSC0003DMG400015492, PGSC0003DMG400015760, PGSC0003DMG400015927, PGSC0003DMG400016419, PGSC0003DMG400016480, PGSC0003DMG400016719, PGSC0003DMG400018253,
PGSC0003DMG400018280, PGSC0003DMG400018548, PGSC0003DMG400018738, PGSC0003DMG400018830, PGSC0003DMG400018997, PGSC0003DMG400019207, PGSC0003DMG400019351, PGSC0003DMG400019408, PGSC0003DMG400020267, PGSC0003DMG400020387, PGSC0003DMG400020651, PGSC0003DMG400020937, PGSC0003DMG400022537, PGSC0003DMG400022817, PGSC0003DMG400022832, PGSC0003DMG400022851, PGSC0003DMG400023514, PGSC0003DMG400023990, PGSC0003DMG400024032, PGSC0003DMG400024659, PGSC0003DMG400024978, PGSC0003DMG400025263, PGSC0003DMG400025666, PGSC0003DMG400026936, PGSC0003DMG400027090,
PGSC0003DMG400027562, PGSC0003DMG400027575, PGSC0003DMG400028336, PGSC0003DMG400028779, PGSC0003DMG400029552, PGSC0003DMG400030527, PGSC0003DMG400030949, PGSC0003DMG400032133, PGSC0003DMG400032251, PGSC0003DMG400035665, PGSC0003DMG400035814, PGSC0003DMG401003900, PGSC0003DMG401008881, PGSC0003DMG401008965, PGSC0003DMG401014197, PGSC0003DMG401017902, PGSC0003DMG401027084, PGSC0003DMG401027859, PGSC0003DMG402003720, PGSC0003DMG402027859, PGSC0003DMG403019589
